A KEGG organism pathway
Organism: Cellulomonas flavigena (Prokaryotes > Bacteria > Actinomycetota > Cellulomonas)
Genes are placed on KEGG's reference pathway by orthology. The organism may not use every step.

Reaction sequence 1 (genes listed for only part of it)
Step 1: Tetrahydrofolate <=> 5,10-Methylenetetrahydrofolate. 5,10-Methylenetetrahydrofolate + Glycine + H2O <=> Tetrahydrofolate + L-Serine (R00945, EC 2.1.2.1). Catalysed by glycine hydroxymethyltransferase: Cfla_2501.
Step 2: 5,10-Methylenetetrahydrofolate <=> 5,10-Methenyltetrahydrofolate. 5,10-Methylenetetrahydrofolate + NADP+ <=> 5,10-Methenyltetrahydrofolate + NADPH (R01220, EC 1.5.1.5). Catalysed by methylenetetrahydrofolate dehydrogenase (NADP+) / methenyltetrahydrofolate cyclohydrolase: Cfla_2500.
Step 3: 5,10-Methenyltetrahydrofolate <=> 10-Formyltetrahydrofolate. 5,10-Methenyltetrahydrofolate + H2O <=> 10-Formyltetrahydrofolate + H+ (R01655, EC 3.5.4.9). Catalysed by methylenetetrahydrofolate dehydrogenase (NADP+) / methenyltetrahydrofolate cyclohydrolase: Cfla_2500.
Step 4: 10-Formyltetrahydrofolate <=> Tetrahydrofolate. Reaction R00943. No gene is listed for this step.

Reaction sequence 2 (genes listed for only part of it)
Step 1: L-Methionine => S-Adenosyl-L-methionine. Orthophosphate + Diphosphate + S-Adenosyl-L-methionine <=> ATP + L-Methionine + H2O (R00177, EC 2.5.1.6). Catalysed by S-adenosylmethionine synthetase: Cfla_1853.
Step 2: S-Adenosyl-L-methionine => S-Adenosyl-L-homocysteine. Reaction R04858. No gene is listed for this step.
Step 3: S-Adenosyl-L-homocysteine => L-Homocysteine. Reaction R00192. No gene is listed for this step.
Step 4: L-Serine + L-Homocysteine => L-Cystathionine. L-Serine + L-Homocysteine <=> L-Cystathionine + H2O (R01290, EC 4.2.1.22). Catalysed by cystathionine beta-synthase: Cfla_0925.

Further reactions
* Betaine aldehyde => Betaine. Betaine aldehyde + NAD+ + H2O <=> Betaine + NADH + 2 H+ (R02565, EC 1.2.1.8). Catalysed by betaine-aldehyde dehydrogenase: Cfla_1495.
* Betaine aldehyde => Betaine. Betaine aldehyde + NADP+ + H2O <=> Betaine + NADPH + 2 H+ (R02566, EC 1.2.1.8). Catalysed by betaine-aldehyde dehydrogenase: Cfla_1495.
* Tetrahydrofolate <=> 5,10-Methylenetetrahydrofolate. [Protein]-S8-aminomethyldihydrolipoyllysine + Tetrahydrofolate <=> Dihydrolipoylprotein + 5,10-Methylenetetrahydrofolate + Ammonia (R04125, EC 2.1.2.10). Catalysed by glycine cleavage system T protein (aminomethyltransferase): Cfla_0094.
* 5,10-Methylenetetrahydrofolate <=> Dihydrofolate. dUMP + 5,10-Methylenetetrahydrofolate <=> Dihydrofolate + dTMP (R02101, EC 2.1.1.45). Catalysed by thymidylate synthase: Cfla_1527.
* Dihydrofolate <=> Tetrahydrofolate. Tetrahydrofolate + NAD+ <=> Dihydrofolate + NADH + H+ (R00936, EC 1.5.1.3). Catalysed by dihydrofolate reductase: Cfla_1528.
* Dihydrofolate <=> Tetrahydrofolate. Tetrahydrofolate + NADP+ <=> Dihydrofolate + NADPH + H+ (R00939, EC 1.5.1.3). Catalysed by dihydrofolate reductase: Cfla_1528.
* 5,10-Methylenetetrahydrofolate => 5-Methyltetrahydrofolate. 5-Methyltetrahydrofolate + NAD+ <=> 5,10-Methylenetetrahydrofolate + NADH + H+ (R07168, EC 1.5.1.54). Catalysed by methylenetetrahydrofolate reductase (NADH): Cfla_0106.
* 5,10-Methenyltetrahydrofolate => Folinic acid. Folinic acid <=> 5,10-Methenyltetrahydrofolate + H2O (R02300, EC 2.1.2.10). Catalysed by glycine cleavage system T protein (aminomethyltransferase): Cfla_0094.
* Folinic acid => 5,10-Methenyltetrahydrofolate. ATP + Folinic acid + H+ <=> ADP + Orthophosphate + 5,10-Methenyltetrahydrofolate (R02301, EC 6.3.3.2). Catalysed by 5-formyltetrahydrofolate cyclo-ligase: Cfla_0836.
* 5,10-Methenyltetrahydrofolate => Tetrahydrofolate. 5'-Phosphoribosylglycinamide + 5,10-Methenyltetrahydrofolate + H2O <=> 5'-Phosphoribosyl-N-formylglycinamide + Tetrahydrofolate (R04326, EC 2.1.2.2). Catalysed by phosphoribosylglycinamide formyltransferase 1: Cfla_2533.
* 10-Formyltetrahydrofolate => Tetrahydrofolate. 10-Formyltetrahydrofolate + H2O <=> Formate + Tetrahydrofolate (R00944, EC 3.5.1.10). Catalysed by formyltetrahydrofolate deformylase: Cfla_2508.
* 10-Formyltetrahydrofolate <=> Tetrahydrofolate. 10-Formyltetrahydrofolate + 5'-Phosphoribosylglycinamide <=> Tetrahydrofolate + 5'-Phosphoribosyl-N-formylglycinamide (R04325, EC 2.1.2.2). Catalysed by phosphoribosylglycinamide formyltransferase 1: Cfla_2533.
* 10-Formyltetrahydrofolate <=> Tetrahydrofolate. 10-Formyltetrahydrofolate + 1-(5'-Phosphoribosyl)-5-amino-4-imidazolecarboxamide <=> Tetrahydrofolate + 1-(5'-Phosphoribosyl)-5-formamido-4-imidazolecarboxamide (R04560, EC 2.1.2.3). Catalysed by phosphoribosylaminoimidazolecarboxamide formyltransferase / IMP cyclohydrolase: Cfla_2532.
* Folate => Tetrahydrofolate. Tetrahydrofolate + 2 NAD+ <=> Folate + 2 NADH + 2 H+ (R00937, EC 1.5.1.3). Catalysed by dihydrofolate reductase: Cfla_1528.
* Folate => Tetrahydrofolate. Tetrahydrofolate + 2 NADP+ <=> Folate + 2 NADPH + 2 H+ (R00940, EC 1.5.1.3). Catalysed by dihydrofolate reductase: Cfla_1528.
* Folate <=> Dihydrofolate. Dihydrofolate + NAD+ <=> Folate + NADH + H+ (R02235, EC 1.5.1.3). Catalysed by dihydrofolate reductase: Cfla_1528.
* Folate <=> Dihydrofolate. Dihydrofolate + NADP+ <=> Folate + NADPH + H+ (R02236, EC 1.5.1.3). Catalysed by dihydrofolate reductase: Cfla_1528.

Other genes on the map
* Cfla_0093: glycine dehydrogenase [K00281; EC 1.4.4.2]
* Cfla_2100: dihydrolipoamide dehydrogenase [K00382; EC 1.8.1.4]
* Cfla_0095: glycine cleavage system H protein [K02437]

Name of this pathway: One carbon pool by folate - Cellulomonas flavigena
KEGG pathway cfl00670
Class: Metabolism > Metabolism of cofactors and vitamins

Modules complete in this genome
* Glycine cleavage system (M00621)
